(S)-allantoin degradation in Musa acuminata subsp. malaccensis

Class: Nitrogen metabolism. Proteins placed by automatic annotation (unreviewed entries).

Sub-pathway: allantoate from (S)-allantoin
Step 1 of 1: allantoinase (EC 3.5.2.5). Genes: Ma00_g00970 (A0A804HM47)
  (S)-allantoin + H2O = allantoate + H(+) [RHEA:17029]
